Organism: Pseudomonas vranovensis. Proteins placed by automatic annotation (unreviewed entries).

Sub-pathway: L-threonine from L-aspartate
Step 1 of 5: aspartate kinase (EC 2.7.2.4). Genes: BHU25_24300 (A0A423CU57)
  L-aspartate + ATP = 4-phospho-L-aspartate + ADP [RHEA:23776]
Step 2 of 5: aspartate-semialdehyde dehydrogenase (EC 1.2.1.11). Genes: asd (BHU25_20995, A0A423D526)
  L-aspartate 4-semialdehyde + phosphate + NADP(+) = 4-phospho-L-aspartate + NADPH + H(+) [RHEA:24284]
Step 3 of 5: homoserine dehydrogenase (EC 1.1.1.3). Genes: BHU25_10330 (A0A423DS72)
  L-homoserine + NAD(+) = L-aspartate 4-semialdehyde + NADH + H(+) [RHEA:15757]
Step 4 of 5: homoserine kinase (EC 2.7.1.39). Genes: thrB (BHU25_19095, A0A423D7X1)
  L-homoserine + ATP = O-phospho-L-homoserine + ADP + H(+) [RHEA:13985]
Step 5 of 5: threonine synthase (EC 4.2.3.1). Genes: BHU25_10335 (A0A423DSB9)
  O-phospho-L-homoserine + H2O = L-threonine + phosphate [RHEA:10840]

Pathway: L-threonine biosynthesis (amino-acid biosynthesis) in Pseudomonas vranovensis.
